AGORA2 Lactobacillus salivarius salivarius UCC118: Exchange/demand reaction
Organism: Lactobacillus salivarius salivarius UCC118
143 reactions and 116 genes.
Reactions are grouped by the subsystem they have in other AGORA2 strains.

reaction | equation | compartment | EC | gene rule | PMID
Demand for ATP, Cytosolic | ATP + H2O -> ADP + H+ + phosphate | cytoplasm | - | - | -
DNA replication | -> DNA replication | cytoplasm | - | (362948.14.peg.1014 and 362948.14.peg.1015 and 362948.14.peg.1297 and 362948.14.peg.1302 and 362948.14.peg.1423 and 362948.14.peg.1424 and 362948.14.peg.1823 and 362948.14.peg.1890 and 362948.14.peg.569 and 362948.14.peg.646 and 362948.14.peg.692 and 362948.14.peg.706 and 362948.14.peg.72 and 362948.14.peg.73 and 362948.14.peg.76 and 362948.14.peg.761 and 362948.14.peg.77 and 362948.14.peg.79 and 362948.14.peg.799 and 362948.14.peg.946 and 362948.14.peg.947 and 362948.14.peg.987) or (362948.14.peg.1014 and 362948.14.peg.1015 and 362948.14.peg.1297 and 362948.14.peg.1302 and 362948.14.peg.1423 and 362948.14.peg.1424 and 362948.14.peg.1823 and 362948.14.peg.1890 and 362948.14.peg.569 and 362948.14.peg.692 and 362948.14.peg.706 and 362948.14.peg.72 and 362948.14.peg.73 and 362948.14.peg.76 and 362948.14.peg.761 and 362948.14.peg.77 and 362948.14.peg.79 and 362948.14.peg.799 and 362948.14.peg.940 and 362948.14.peg.946 and 362948.14.peg.947 and 362948.14.peg.987) or (362948.14.peg.1014 and 362948.14.peg.1015 and 362948.14.peg.1297 and 362948.14.peg.1302 and 362948.14.peg.1423 and 362948.14.peg.1424 and 362948.14.peg.1823 and 362948.14.peg.569 and 362948.14.peg.646 and 362948.14.peg.692 and 362948.14.peg.706 and 362948.14.peg.72 and 362948.14.peg.73 and 362948.14.peg.76 and 362948.14.peg.761 and 362948.14.peg.77 and 362948.14.peg.79 and 362948.14.peg.799 and 362948.14.peg.946 and 362948.14.peg.947 and 362948.14.peg.960 and 362948.14.peg.987) or (362948.14.peg.1014 and 362948.14.peg.1015 and 362948.14.peg.1297 and 362948.14.peg.1302 and 362948.14.peg.1423 and 362948.14.peg.1424 and 362948.14.peg.1823 and 362948.14.peg.569 and 362948.14.peg.692 and 362948.14.peg.706 and 362948.14.peg.72 and 362948.14.peg.73 and 362948.14.peg.76 and 362948.14.peg.761 and 362948.14.peg.77 and 362948.14.peg.79 and 362948.14.peg.799 and 362948.14.peg.940 and 362948.14.peg.946 and 362948.14.peg.947 and 362948.14.peg.960 and 362948.14.peg.987) | -
Protein biosynthesis | -> Protein biosynthesis | cytoplasm | - | (362948.14.peg.1029 and 362948.14.peg.1031 and 362948.14.peg.1115 and 362948.14.peg.1145 and 362948.14.peg.1150 and 362948.14.peg.1183 and 362948.14.peg.1311 and 362948.14.peg.1312 and 362948.14.peg.1313 and 362948.14.peg.1317 and 362948.14.peg.1321 and 362948.14.peg.1322 and 362948.14.peg.1419 and 362948.14.peg.1420 and 362948.14.peg.1421 and 362948.14.peg.1426 and 362948.14.peg.1432 and 362948.14.peg.1443 and 362948.14.peg.1485 and 362948.14.peg.1486 and 362948.14.peg.1491 and 362948.14.peg.1493 and 362948.14.peg.1494 and 362948.14.peg.1495 and 362948.14.peg.1499 and 362948.14.peg.1500 and 362948.14.peg.1501 and 362948.14.peg.1502 and 362948.14.peg.1503 and 362948.14.peg.1504 and 362948.14.peg.1505 and 362948.14.peg.1506 and 362948.14.peg.1507 and 362948.14.peg.1508 and 362948.14.peg.1509 and 362948.14.peg.1510 and 362948.14.peg.1511 and 362948.14.peg.1512 and 362948.14.peg.1513 and 362948.14.peg.1514 and 362948.14.peg.1515 and 362948.14.peg.1516 and 362948.14.peg.1517 and 362948.14.peg.1518 and 362948.14.peg.1519 and 362948.14.peg.1824 and 362948.14.peg.1836 and 362948.14.peg.2066 and 362948.14.peg.266 and 362948.14.peg.277 and 362948.14.peg.278 and 362948.14.peg.302 and 362948.14.peg.310 and 362948.14.peg.423 and 362948.14.peg.518 and 362948.14.peg.570 and 362948.14.peg.572 and 362948.14.peg.573 and 362948.14.peg.585 and 362948.14.peg.589 and 362948.14.peg.626 and 362948.14.peg.645 and 362948.14.peg.693 and 362948.14.peg.699 and 362948.14.peg.710 and 362948.14.peg.716 and 362948.14.peg.717 and 362948.14.peg.718 and 362948.14.peg.757 and 362948.14.peg.769 and 362948.14.peg.779 and 362948.14.peg.78 and 362948.14.peg.80 and 362948.14.peg.887 and 362948.14.peg.888 and 362948.14.peg.927 and 362948.14.peg.928 and 362948.14.peg.988 and 362948.14.peg.989) or (362948.14.peg.1029 and 362948.14.peg.1031 and 362948.14.peg.1115 and 362948.14.peg.1145 and 362948.14.peg.1150 and 362948.14.peg.1183 and 362948.14.peg.1311 and 362948.14.peg.1312 and 362948.14.peg.1313 and 362948.14.peg.1317 and 362948.14.peg.1321 and 362948.14.peg.1322 and 362948.14.peg.1419 and 362948.14.peg.1420 and 362948.14.peg.1421 and 362948.14.peg.1426 and 362948.14.peg.1432 and 362948.14.peg.1443 and 362948.14.peg.1485 and 362948.14.peg.1486 and 362948.14.peg.1491 and 362948.14.peg.1493 and 362948.14.peg.1494 and 362948.14.peg.1495 and 362948.14.peg.1499 and 362948.14.peg.1500 and 362948.14.peg.1501 and 362948.14.peg.1502 and 362948.14.peg.1503 and 362948.14.peg.1504 and 362948.14.peg.1505 and 362948.14.peg.1506 and 362948.14.peg.1507 and 362948.14.peg.1508 and 362948.14.peg.1509 and 362948.14.peg.1510 and 362948.14.peg.1511 and 362948.14.peg.1512 and 362948.14.peg.1513 and 362948.14.peg.1514 and 362948.14.peg.1515 and 362948.14.peg.1516 and 362948.14.peg.1517 and 362948.14.peg.1518 and 362948.14.peg.1519 and 362948.14.peg.1824 and 362948.14.peg.1836 and 362948.14.peg.266 and 362948.14.peg.277 and 362948.14.peg.278 and 362948.14.peg.302 and 362948.14.peg.310 and 362948.14.peg.423 and 362948.14.peg.518 and 362948.14.peg.570 and 362948.14.peg.572 and 362948.14.peg.573 and 362948.14.peg.585 and 362948.14.peg.589 and 362948.14.peg.645 and 362948.14.peg.693 and 362948.14.peg.699 and 362948.14.peg.710 and 362948.14.peg.716 and 362948.14.peg.717 and 362948.14.peg.718 and 362948.14.peg.757 and 362948.14.peg.769 and 362948.14.peg.779 and 362948.14.peg.78 and 362948.14.peg.80 and 362948.14.peg.887 and 362948.14.peg.888 and 362948.14.peg.927 and 362948.14.peg.928 and 362948.14.peg.988 and 362948.14.peg.989) | -
RNA transcription | -> RNA transcription | cytoplasm | - | (362948.14.peg.110 and 362948.14.peg.111 and 362948.14.peg.1210 and 362948.14.peg.1492 and 362948.14.peg.1835 and 362948.14.peg.274 and 362948.14.peg.275 and 362948.14.peg.5 and 362948.14.peg.648 and 362948.14.peg.705 and 362948.14.peg.713 and 362948.14.peg.785) or (362948.14.peg.110 and 362948.14.peg.111 and 362948.14.peg.1210 and 362948.14.peg.1492 and 362948.14.peg.1835 and 362948.14.peg.274 and 362948.14.peg.275 and 362948.14.peg.648 and 362948.14.peg.705 and 362948.14.peg.713 and 362948.14.peg.785 and 362948.14.peg.986) | -
Boundary reactions, cytoplasm, leaves the system: Hydroquinone; Sodium; teichuronic acid (GlcA + GalNac, 45 repeating unit).
Boundary reactions, cytoplasm, both ways: 4,5-dihydroxy-2,3-pentanedione; Produced biomass; Peptidoglycan polymer (n-1 subunits).
Boundary reactions, extracellular, both ways: 4-Aminobutanoate; 4-Aminobenzoate; 7-Aminoclonazepam; chenodeoxycholate; Acetate; Acetaldehyde; N-acetylneuraminate; Adenosylcobalamin; 2-Oxoglutarate; D-alanine; L-alanine; L-alanyl-L-aspartate; L-alanyl-L-glutamine; L-alanyl-L-glutamate; L-alanylglycine; L-alanyl-L-histidine; L-alanyl-L-leucine; L-alanyl-L-threonine; 7-Amino Nitrozepam; Arbutin; L-arginine; L-asparagine; L-aspartate; Biotin; benzoate; Benzamide; calcium(2+); Cadmium; L-cysteinylglycine; Chloramphenicol; Cholate; Chloride; Carbon dioxide; Co2+; Cu2+; L-cysteine; Clonazepam; glycochenodeoxycholate; Ethanol; Fe2+; Fe3+; Folate; Formate; D-Fructose; Fumarate; D-Galactose; galactitol; glycocholate; D-glucose; L-glutamine; L-glutamate; Glycine; Glycyl-L-asparagine; Glycyl-L-aspartate; glycine betaine; Glycerol; Glycerol 3-phosphate; Gly-Cys; Glycyl-L-glutamine; Glycyl-L-glutamate; Glycylleucine; Glycyl-L-methionine; Glycylphenylalanine; Glycylproline; Glycyl-L-tyrosine; proton; Water; Hydrogen sulfide; Hg2+; L-histidine; Hypoxanthine; L-isoleucine; potassium; Kestose (2 fru, 1 glc inulin-type fructo-oligosaccharide); Kestopentaose (4 fru, 1 glc inulin-type fructo-oligosaccharide); Kestotetraose (3 fru, 1 glc inulin-type fructo-oligosaccharide); D-lactate; L-lactate; Lactulose; Lactose; L-leucine; L-lysine; L-malate; Maltose; D-Mannose; mannotriose (beta-1,4); Melibiose; D-Methionine; L-methionine; L-methionyl-L-alanine; L-Methionine Sulfoxide; magnesium; Mn2+; D-Mannitol; Sodium; Nicotinate; Nitrosochloramphenicol; Ammonium; Nitrazepam, Benzalin, Neozepam; O2; Lead; L-phenylalanine; hydrogenphosphate; (R)-Pantothenate; L-proline; Putrescine; Pyridoxal; Pyridoxine; Raffinose; Riboflavin; Salicin; D-glucitol; D-serine; L-serine; sulfate; Spermidine; Stachyose; o-Succinylbenzoate; Succinate; Sucrose; Taurine; taurocholate; taurochenodeoxycholate; Thiamin; L-threonine; Thymidine; Trehalose; L-tryptophan; L-tyrosine; uracil; L-valine; Xanthine; Zinc.

Genes: 362948.14.peg.1014, 362948.14.peg.1015, 362948.14.peg.1297, 362948.14.peg.1302, 362948.14.peg.1423, 362948.14.peg.1424, 362948.14.peg.1823, 362948.14.peg.1890, 362948.14.peg.569, 362948.14.peg.646, 362948.14.peg.692, 362948.14.peg.706, 362948.14.peg.72, 362948.14.peg.73, 362948.14.peg.76, 362948.14.peg.761, 362948.14.peg.77, 362948.14.peg.79, 362948.14.peg.799, 362948.14.peg.946, 362948.14.peg.947, 362948.14.peg.987, 362948.14.peg.940, 362948.14.peg.960, 362948.14.peg.1029, 362948.14.peg.1031, 362948.14.peg.1115, 362948.14.peg.1145, 362948.14.peg.1150, 362948.14.peg.1183, 362948.14.peg.1311, 362948.14.peg.1312, 362948.14.peg.1313, 362948.14.peg.1317, 362948.14.peg.1321, 362948.14.peg.1322, 362948.14.peg.1419, 362948.14.peg.1420, 362948.14.peg.1421, 362948.14.peg.1426, 362948.14.peg.1432, 362948.14.peg.1443, 362948.14.peg.1485, 362948.14.peg.1486, 362948.14.peg.1491, 362948.14.peg.1493, 362948.14.peg.1494, 362948.14.peg.1495, 362948.14.peg.1499, 362948.14.peg.1500, 362948.14.peg.1501, 362948.14.peg.1502, 362948.14.peg.1503, 362948.14.peg.1504, 362948.14.peg.1505, 362948.14.peg.1506, 362948.14.peg.1507, 362948.14.peg.1508, 362948.14.peg.1509, 362948.14.peg.1510, 362948.14.peg.1511, 362948.14.peg.1512, 362948.14.peg.1513, 362948.14.peg.1514, 362948.14.peg.1515, 362948.14.peg.1516, 362948.14.peg.1517, 362948.14.peg.1518, 362948.14.peg.1519, 362948.14.peg.1824, 362948.14.peg.1836, 362948.14.peg.2066, 362948.14.peg.266, 362948.14.peg.277, 362948.14.peg.278, 362948.14.peg.302, 362948.14.peg.310, 362948.14.peg.423, 362948.14.peg.518, 362948.14.peg.570, 362948.14.peg.572, 362948.14.peg.573, 362948.14.peg.585, 362948.14.peg.589, 362948.14.peg.626, 362948.14.peg.645, 362948.14.peg.693, 362948.14.peg.699, 362948.14.peg.710, 362948.14.peg.716, 362948.14.peg.717, 362948.14.peg.718, 362948.14.peg.757, 362948.14.peg.769, 362948.14.peg.779, 362948.14.peg.78, 362948.14.peg.80, 362948.14.peg.887, 362948.14.peg.888, 362948.14.peg.927, 362948.14.peg.928, 362948.14.peg.988, 362948.14.peg.989, 362948.14.peg.110, 362948.14.peg.111, 362948.14.peg.1210, 362948.14.peg.1492, 362948.14.peg.1835, 362948.14.peg.274, 362948.14.peg.275, 362948.14.peg.5, 362948.14.peg.648, 362948.14.peg.705, 362948.14.peg.713, 362948.14.peg.785, 362948.14.peg.986